2-deoxy-D-ribose 1-phosphate degradation in Desmodus rotundus

Class: Carbohydrate degradation. Proteins placed by automatic annotation (unreviewed entries).

Sub-pathway: D-glyceraldehyde 3-phosphate and acetaldehyde from 2-deoxy-alpha-D-ribose 1-phosphate
Step 2 of 2: deoxyribose-phosphate aldolase (EC 4.1.2.4). Genes: K9IJ74
  2-deoxy-D-ribose 5-phosphate = D-glyceraldehyde 3-phosphate + acetaldehyde [RHEA:12821]
